Lipid metabolism > lipid-A biosynthesis > UDP-N-acetylglucosamine O-acyltransferase (LpxA)
Lotus japonicus, MapMan bin assignment (MapMan store resource 543)

Identifier: 5.6.1
Parent bin: Lipid metabolism > lipid-A biosynthesis

Genes assigned to this bin (1):
- lotjagi2g1v0231800
